L-leucine biosynthesis in Blastococcus mobilis

Class: Amino-acid biosynthesis. Proteins placed by automatic annotation (unreviewed entries).

Sub-pathway: L-leucine from 3-methyl-2-oxobutanoate
Step 1 of 4: 2-isopropylmalate synthase (EC 2.3.3.13). Genes: leuA (SAMN06272737_10536, A0A238VUL3)
  3-methyl-2-oxobutanoate + acetyl-CoA + H2O = (2S)-2-isopropylmalate + CoA + H(+) [RHEA:21524]
Step 2 of 4: 3-isopropylmalate dehydratase (EC 4.2.1.33). Genes: leuD (SAMN06272737_10759, A0A238WBN6), leuC (SAMN06272737_10760, A0A238WBP5)
  (2R,3S)-3-isopropylmalate = (2S)-2-isopropylmalate [RHEA:32287]
Step 3 of 4: 3-isopropylmalate dehydrogenase (EC 1.1.1.85). Genes: leuB (SAMN06272737_10775, A0A238WC03)
  (2R,3S)-3-isopropylmalate + NAD(+) = 4-methyl-2-oxopentanoate + CO2 + NADH [RHEA:32271]
Step 4 of 4: branched-chain-amino-acid transaminase (EC 2.6.1.42). Genes: SAMN06272737_1318 (A0A238ZQH4)
  L-leucine + 2-oxoglutarate = 4-methyl-2-oxopentanoate + L-glutamate [RHEA:18321]
  L-valine + 2-oxoglutarate = 3-methyl-2-oxobutanoate + L-glutamate [RHEA:24813]
  L-isoleucine + 2-oxoglutarate = (S)-3-methyl-2-oxopentanoate + L-glutamate [RHEA:24801]
